NAD Metabolism in Bacillus daliensis CGMCC 1 10369
Subsystem of EMBL GEMs Bacillus daliensis CGMCC 1 10369, a genome-scale metabolic model of Bacillus daliensis CGMCC 1 10369. It holds 4 reactions and 4 genes.
The model file names no subsystems; reactions are grouped by the subsystem or pathway that their identifiers have in BiGG, VMH, KEGG or MetaCyc, so a group may be only a fragment of its pathway.

- H2O + NMN → Phosphate + N Ribosylnicotinamide C11H15N2O5 in the cytosol. Nicotinamide ribonucleotide phosphohydrolase (EC 3.1.3.5), encoded by WP_090843865.1.
- Phosphate + N Ribosylnicotinamide C11H15N2O5 ⇌ H+ + Nicotinamide + Alpha-D-Ribose 1-phosphate in the cytosol. Purine nucleoside phosphorylase (EC 2.4.2.1), encoded by WP_090840585.1 or WP_090840587.1 or WP_090840915.1.
- ATP + Nicotinate D-ribonucleoside → ADP + H+ + Nicotinate D-ribonucleotide in the cytosol. Nicotinate D-ribonucleotide synthase (ATP) (EC 2.7.1.173), encoded by WP_090843865.1.
- H2O + Nicotinate D-ribonucleotide → Phosphate + Nicotinate D-ribonucleoside in the cytosol. 5'-nucleotidase (EC 3.1.3.5), no gene assigned.